# External stimuli response > temperature > cold response

Organism: Beta vulgaris subsp. vulgaris
Source: MapMan bin assignment (MapMan store resource 534)

External stimuli response > temperature > cold response > cold sensor (COLD1) (2):
- bv3_049480_mpyx
- bv3_056050_fyzs

External stimuli response > temperature > cold response > cold-responsive mRNA chaperone (CSD) (3):
- bv6_130540_zmud
- bv9_214350_towm
- bv_036120_eekj

External stimuli response > temperature > cold response > ICE-CBF cold acclimation transcriptional cascade (4):
bv3_066590_ignp, bv5_101120_supk, bv5_113380_euwo, bv6_151970_gufi

Identifier: 26.4.3
Parent bin: External stimuli response > temperature
Child terms with annotated genes: External stimuli response > temperature > cold response > cold sensor (COLD1) (2); External stimuli response > temperature > cold response > cold-responsive mRNA chaperone (CSD) (3); External stimuli response > temperature > cold response > ICE-CBF cold acclimation transcriptional cascade (4)
